Regulon: LOC105160073 targets
Species: Sesamum indicum
Database: PlantRegMap
Method: promoter scan with the factor's binding motif, no further support

Genes with the motif in their promoter (106):
LOC105155260, LOC105155687, LOC105155975, LOC105156375, LOC105156969, LOC105156997, LOC105157020, LOC105157047, LOC105157102, LOC105157161, LOC105157217, LOC105157263, LOC105157598, LOC105157737, LOC105158067, LOC105158130, LOC105158307, LOC105158457, LOC105158663, LOC105158689, LOC105158762, LOC105159296, LOC105159687, LOC105159710, LOC105159728,
LOC105160022, LOC105160374, LOC105160475, LOC105160603, LOC105160739, LOC105160899, LOC105161273, LOC105161669, LOC105161848, LOC105162021, LOC105162071, LOC105162137, LOC105162884, LOC105162967, LOC105163293, LOC105163315, LOC105163319, LOC105163712, LOC105163719, LOC105164860, LOC105164962, LOC105165153, LOC105165190, LOC105165204, LOC105165420,
LOC105165488, LOC105165537, LOC105166140, LOC105166446, LOC105167093, LOC105167927, LOC105168092, LOC105168466, LOC105168937, LOC105168944, LOC105168970, LOC105169178, LOC105169384, LOC105169622, LOC105169752, LOC105169937, LOC105170047, LOC105170262, LOC105170281, LOC105170644, LOC105170675, LOC105170683, LOC105170768, LOC105171181, LOC105171552,
LOC105171647, LOC105171777, LOC105171903, LOC105172078, LOC105172230, LOC105172232, LOC105172233, LOC105172335, LOC105172522, LOC105172725, LOC105172996, LOC105173162, LOC105173391, LOC105174363, LOC105174465, LOC105174875, LOC105174916, LOC105175043, LOC105175928, LOC105176270, LOC105176279, LOC105176579, LOC105176838, LOC105177062, LOC105177443,
LOC105177609, LOC105178385, LOC105178560, LOC105178597, LOC105179018, LOC105179035
